Ubiquinone biosynthesis in Paracoccus contaminans

Class: Cofactor biosynthesis. Proteins placed by automatic annotation (unreviewed entries).

Member: 4-hydroxybenzoate polyprenyltransferase (EC 2.5.1.39). Genes: ubiA (B0A89_06575, A0A1W6CWU2)
  all-trans-octaprenyl diphosphate + 4-hydroxybenzoate = 4-hydroxy-3-(all-trans-octaprenyl)benzoate + diphosphate [RHEA:27782]
Member: 2-methoxy-6-polyprenyl-1,4-benzoquinol methylase (EC 2.1.1.201); demethylmenaquinone methyltransferase (EC 2.1.1.163). Genes: ubiE (B0A89_08710, A0A1W6CXV7)
  a 2-methoxy-6-(all-trans-polyprenyl)benzene-1,4-diol + S-adenosyl-L-methionine = a 5-methoxy-2-methyl-3-(all-trans-polyprenyl)benzene-1,4-diol + S-adenosyl-L-homocysteine + H(+) [RHEA:28286]
  a 2-demethylmenaquinol + S-adenosyl-L-methionine = a menaquinol + S-adenosyl-L-homocysteine + H(+) [RHEA:42640]
Member: 3-demethylubiquinol 3-O-methyltransferase (EC 2.1.1.64); 2-polyprenyl-6-hydroxyphenol methylase (EC 2.1.1.222). Genes: ubiG (B0A89_06640, A0A1W6CWW7)
  a 3-demethylubiquinol + S-adenosyl-L-methionine = a ubiquinol + S-adenosyl-L-homocysteine + H(+) [RHEA:44380]
  a 3-(all-trans-polyprenyl)benzene-1,2-diol + S-adenosyl-L-methionine = a 2-methoxy-6-(all-trans-polyprenyl)phenol + S-adenosyl-L-homocysteine + H(+) [RHEA:31411]
Other members. Genes: B0A89_07130 (A0A1W6CX49), B0A89_07995 (A0A1W6CXI8), B0A89_08705 (A0A1W6CY31)
